Organism: Paraburkholderia ginsengisoli. Proteins placed by automatic annotation (unreviewed entries).

Sub-pathway: ADP-L-glycero-beta-D-manno-heptose from D-glycero-beta-D-manno-heptose 7-phosphate
Step 4 of 4: ADP-glyceromanno-heptose 6-epimerase (EC 5.1.3.20). Genes: rfaD (I6I06_16655, A0A7T4N2C9)
  ADP-D-glycero-beta-D-manno-heptose = ADP-L-glycero-beta-D-manno-heptose [RHEA:17577]

Pathway: ADP-L-glycero-beta-D-manno-heptose biosynthesis (nucleotide-sugar biosynthesis) in Paraburkholderia ginsengisoli.
